Valine, leucine and isoleucine degradation - Mannheimia glucosida
KEGG pathway mglu00280
Organism: Mannheimia glucosida (Prokaryotes > Bacteria > other Gammaproteobacteria > Mannheimia)
Derived from the reference map by orthology, which does not show that the pathway is active here.
Only part of this genome's gene assignments is listed here.
Class: Metabolism > Amino acid metabolism

## Reactions
Enzyme N6-(dihydrolipoyl)lysine => Enzyme N6-(lipoyl)lysine. Enzyme N6-(dihydrolipoyl)lysine + NAD+ <=> Enzyme N6-(lipoyl)lysine + NADH + H+ (R07618, EC 1.8.1.4). Catalysed by dihydrolipoyl dehydrogenase: lpdA (ACJ7Z2_07535).
